Teichoic acid biosynthesis in Fontibacillus panacisegetis

Class: Cell wall biogenesis. Proteins placed by automatic annotation (unreviewed entries).

Member: N-acetylglucosaminyldiphosphoundecaprenol N-acetyl-beta-D-mannosaminyltransferase (EC 2.4.1.187). Genes: SAMN04488542_11931 (A0A1G7PMD6), FHR92_002219 (A0A7W3ST39)
  UDP-N-acetyl-alpha-D-mannosamine + N-acetyl-alpha-D-glucosaminyl-di-trans,octa-cis-undecaprenyl diphosphate = N-acetyl-beta-D-mannosaminyl-(1->4)-N-acetyl-alpha-D-glucosaminyl di-trans,octa-cis-undecaprenyl diphosphate + UDP + H(+) [RHEA:16053]
